FGF20
Organism: Canis lupus familiaris

Receptors in cell-cell communication lists:
- FGFR1: listed by ConnectomeDB2025; inferred from the human pair; PMID 15621532, 16597617
- FGFR2: listed by ConnectomeDB2025; inferred from the human pair; PMID 15621532, 16597617
- FGFR3: listed by ConnectomeDB2025; inferred from the human pair; PMID 16597617
- FGFR4: listed by ConnectomeDB2025; inferred from the human pair; PMID 16597617